Organism: Aquilegia oxysepala
Source: MapMan bin assignment (PLAZA 5.0)

Genes assigned to this bin (1):
- Aqoxy3G04247

MapMan bin: Protein homeostasis > ubiquitin-proteasome system > ubiquitin-fold protein conjugation > Cullin-based ubiquitylation complexes > CUL3-BTB E3 ubiquitin ligase complexes > BTB/POZ substrate adaptor activities > substate adaptor (BPH1)
Identifier: 19.2.2.8.2.2.5
Parent bin: Protein homeostasis > ubiquitin-proteasome system > ubiquitin-fold protein conjugation > Cullin-based ubiquitylation complexes > CUL3-BTB E3 ubiquitin ligase complexes > BTB/POZ substrate adaptor activities
